SEPTIN7: predicted functional interactions
Reactome functional interaction network. Organism: Homo sapiens.

- SEPTIN7 has a predicted functional interaction (classifier score) with ANLN (0.95), ARF6 (0.90), CDC42 (0.90), CDK5 (0.89), CENPE (0.91), CLASP2 (0.88), FLNA (0.88), HNRNPU (0.88), RHOB (0.89), RNF8 (0.89), SEPTIN1 (0.96), SEPTIN10 (0.98), SEPTIN11 (0.99), SEPTIN12 (0.92), SEPTIN14 (0.98), SEPTIN2 (0.99), SEPTIN3 (0.97), SEPTIN4 (0.96), SEPTIN5 (0.98), SEPTIN6 (1.00), SEPTIN8 (1.00), SEPTIN9 (0.97), SNRPA1 (0.88), UBE2I (0.92).